Organism: Campylobacter lari RM2100. Proteins placed by automatic annotation (unreviewed entries).

Sub-pathway: coproporphyrinogen-III from 5-aminolevulinate
Step 1 of 4: porphobilinogen synthase (EC 4.2.1.24). Genes: hemB (Cla_1128, B9KD11)
  2 5-aminolevulinate = porphobilinogen + 2 H2O + H(+) [RHEA:24064]
Step 3 of 4: uroporphyrinogen-III synthase (EC 4.2.1.75). Genes: hemD (Cla_1120, B9KD03)
  hydroxymethylbilane = uroporphyrinogen III + H2O [RHEA:18965]

Sub-pathway: protoporphyrin-IX from protoporphyrinogen-IX
Step 1 of 1. Genes: Cla_1564 (B9KE75)
  protoporphyrinogen IX + 3 A = protoporphyrin IX + 3 AH2 [RHEA:62000]

Pathway: protoporphyrin-IX biosynthesis (porphyrin-containing compound metabolism) in Campylobacter lari RM2100.
